LPS lipid A biosynthesis in Bifidobacterium criceti

Class: Bacterial outer membrane biogenesis. Proteins placed by automatic annotation (unreviewed entries).

Member: UDP-N-acetylglucosamine diphosphorylase (EC 2.7.7.23); glucosamine-1-phosphate N-acetyltransferase (EC 2.3.1.157). Genes: glmU (B1526_1255, A0A2A2EF15)
  N-acetyl-alpha-D-glucosamine 1-phosphate + UTP + H(+) = UDP-N-acetyl-alpha-D-glucosamine + diphosphate [RHEA:13509]
  alpha-D-glucosamine 1-phosphate + acetyl-CoA = N-acetyl-alpha-D-glucosamine 1-phosphate + CoA + H(+) [RHEA:13725]
